Organism: Terrimesophilobacter mesophilus. Proteins placed by automatic annotation (unreviewed entries).

Sub-pathway: 1,4-dihydroxy-2-naphthoate from chorismate
Step 2 of 7: 2-succinyl-5-enolpyruvyl-6-hydroxy-3-cyclohexene-1-carboxylic-acid synthase (EC 2.2.1.9). Genes: menD (E3N84_08755, A0A4R8VDB4)
  isochorismate + 2-oxoglutarate + H(+) = 5-enolpyruvoyl-6-hydroxy-2-succinyl-cyclohex-3-ene-1-carboxylate + CO2 [RHEA:25593]
Step 4 of 7: o-succinylbenzoate synthase (EC 4.2.1.113). Genes: menC (E3N84_08720, A0A4R8VE49)
  (1R,6R)-6-hydroxy-2-succinyl-cyclohexa-2,4-diene-1-carboxylate = 2-succinylbenzoate + H2O [RHEA:10196]
Step 6 of 7: 1,4-dihydroxy-2-naphthoyl-CoA synthase (EC 4.1.3.36). Genes: menB (E3N84_08730, A0A4R8VAZ7)
  2-succinylbenzoyl-CoA + H(+) = 1,4-dihydroxy-2-naphthoyl-CoA + H2O [RHEA:26562]

Pathway: 1,4-dihydroxy-2-naphthoate biosynthesis (quinol/quinone metabolism) in Terrimesophilobacter mesophilus.
